Glycosylphosphatidylinositol-anchor biosynthesis in Onchocerca volvulus

Class: Glycolipid biosynthesis. Proteins placed by automatic annotation (unreviewed entries).

Other members. Genes: WBGene00237854 (A0A2K6VEU1)
